MapMan bin: Protein biosynthesis > aminoacyl-tRNA synthetase activities > glutamine-tRNA ligase
Species: Brassica napus
Database: MapMan bin assignment (PLAZA 5.0)
Identifier: 17.2.6
Parent bin: Protein biosynthesis > aminoacyl-tRNA synthetase activities

Genes assigned to this bin (3):
- C05p25160
- A09p39220
- C03p72940
